A KEGG organism pathway
Organism: Pseudoxanthomonas suwonensis 11-1 (Prokaryotes > Bacteria > other Gammaproteobacteria > Pseudoxanthomonas)
Projected from a reference pathway through KEGG orthologs, so not all of it need apply to this organism.

Reactions
* L-Asparagine => L-Aspartate. L-Asparagine + H2O <=> L-Aspartate + Ammonia (R00485, EC 3.5.1.1). Catalysed by L-asparaginase: Psesu_2365; L-asparaginase / beta-aspartyl-peptidase: Psesu_0165.
* 3-Cyano-L-alanine => gamma-Glutamyl-beta-cyanoalanine. 3-Cyano-L-alanine + L-Glutamate <=> gamma-Glutamyl-beta-cyanoalanine + H2O (R03970, EC 2.3.2.2). Catalysed by gamma-glutamyltranspeptidase / glutathione hydrolase: Psesu_0447, Psesu_1196.
* 3-Aminopropiononitrile => gamma-Glutamyl-beta-aminopropiononitrile. 3-Aminopropiononitrile + L-Glutamate <=> gamma-Glutamyl-beta-aminopropiononitrile + H2O (R03971, EC 2.3.2.2). Catalysed by gamma-glutamyltranspeptidase / glutathione hydrolase: Psesu_0447, Psesu_1196.
* Dhurrin => (S)-4-Hydroxymandelonitrile. Dhurrin + H2O <=> (S)-4-Hydroxymandelonitrile + beta-D-Glucose (R10035, EC 3.2.1.21). Catalysed by beta-glucosidase: Psesu_0070, Psesu_1579, Psesu_2561, Psesu_2923.
* Glycine <=> L-Serine. 5,10-Methylenetetrahydrofolate + Glycine + H2O <=> Tetrahydrofolate + L-Serine (R00945, EC 2.1.2.1). Catalysed by glycine hydroxymethyltransferase: Psesu_0616.
* Prunasin => Mandelonitrile. Prunasin + H2O <=> Mandelonitrile + D-Glucose (R02558, EC 3.2.1.21). Catalysed by beta-glucosidase: Psesu_0070, Psesu_1579, Psesu_2561, Psesu_2923.
* Amygdalin => Prunasin. Prunasin + D-Glucose <=> Amygdalin + H2O (R02985, EC 3.2.1.21). Catalysed by beta-glucosidase: Psesu_0070, Psesu_1579, Psesu_2561, Psesu_2923.
* Lotaustralin => (2R)-2-Hydroxy-2-methylbutanenitrile. Lotaustralin + H2O <=> (2R)-2-Hydroxy-2-methylbutanenitrile + beta-D-Glucose (R10039, EC 3.2.1.21). Catalysed by beta-glucosidase: Psesu_0070, Psesu_1579, Psesu_2561, Psesu_2923.
* Linamarin => Acetone cyanohydrin. Linamarin + H2O <=> Acetone cyanohydrin + beta-D-Glucose (R10040, EC 3.2.1.21). Catalysed by beta-glucosidase: Psesu_0070, Psesu_1579, Psesu_2561, Psesu_2923.

Name of this pathway: Cyanoamino acid metabolism - Pseudoxanthomonas suwonensis 11-1
KEGG pathway psu00460
Class: Metabolism > Metabolism of other amino acids
